Threonine and Lysine Metabolism in Lactobacillus backii TMW 1 1989
Subsystem of EMBL GEMs Lactobacillus backii TMW 1 1989, a genome-scale metabolic model of Lactobacillus backii TMW 1 1989. It holds 13 reactions and 13 genes.
The model file names no subsystems; reactions are grouped by the subsystem or pathway that their identifiers have in BiGG, VMH, KEGG or MetaCyc, so a group may be only a fragment of its pathway.

1. Aspartate kinase, EC 2.7.2.4
   L-Aspartate + ATP <=> 4-Phospho-L-aspartate + ADP  (cytosol)
   Genes: AYR53_RS10495 [WP_068224870_1]

2. Aspartate-semialdehyde dehydrogenase, EC 1.2.1.11
   L-Aspartate 4-semialdehyde + NADP+ + Phosphate <=> 4-Phospho-L-aspartate + H+ + NADPH  (cytosol)
   Genes: AYR53_RS02695 [WP_075168962_1]

3. L-allo-threonine dehydrogenase, EC 1.1.1.381
   L-Allo-threonine + NADP+ <=> L-2-Amino-3-oxobutanoate + H+ + NADPH  (cytosol)
   Genes: AYR53_RS00675 [WP_068222524_1] or AYR53_RS04825 [WP_068225728_1]

4. Homoserine dehydrogenase (NADPH), EC 1.1.1.3
   L-Homoserine + NADP+ <=> L-Aspartate 4-semialdehyde + H+ + NADPH  (cytosol)
   Genes: AYR53_RS00105 [WP_068280063_1]

5. Dihydrodipicolinate synthase
   L-Aspartate 4-semialdehyde + Pyruvate => 2,3-Dihydrodipicolinate + H+ + 2 H2O  (cytosol)
   Genes: dapA [WP_068224742_1]

6. Dihydrodipicolinate reductase (NADPH), EC 1.3.1.26
   2,3-Dihydrodipicolinate + H+ + NADPH => NADP+ + 2,3,4,5-Tetrahydrodipicolinate  (cytosol)
   Genes: dapB [WP_068280563_1]

7. Tetrahydrodipicolinate succinylase, EC 2.3.1.117
   H2O + Succinyl-CoA + 2,3,4,5-Tetrahydrodipicolinate => CoA + N-Succinyl-2-L-amino-6-oxoheptanedioate  (cytosol)

8. Succinyldiaminopimelate transaminase, EC 2.6.1.17
   2-Oxoglutarate + N-Succinyl-LL-2,6-diaminoheptanedioate <=> L-Glutamate + N-Succinyl-2-L-amino-6-oxoheptanedioate  (cytosol)

9. Homoserine kinase, EC 2.7.1.39
   ATP + L-Homoserine => ADP + H+ + O-Phospho-L-homoserine  (cytosol)
   Genes: thrB [WP_082920412_1]

10. Threonine synthase, EC 4.2.3.1
   H2O + O-Phospho-L-homoserine => Phosphate + L-Threonine  (cytosol)
   Genes: thrC [WP_068225808_1]

11. Succinyl-diaminopimelate desuccinylase, EC 3.5.1.18
   H2O + N-Succinyl-LL-2,6-diaminoheptanedioate => LL-2,6-Diaminoheptanedioate + Succinate  (cytosol)
   Genes: pepV [WP_068223470_1] or AYR53_RS05335 [WP_068281193_1]

12. Diaminopimelate epimerase, EC 5.1.1.7
   LL-2,6-Diaminoheptanedioate <=> Meso-2,6-Diaminoheptanedioate  (cytosol)
   Genes: dapF [WP_068224833_1]

13. Diaminopimelate decarboxylase, EC 4.1.1.20
   Meso-2,6-Diaminoheptanedioate + H+ => CO2 + L-Lysine  (cytosol)
   Genes: lysA [WP_068280494_1]

Genes: AYR53_RS02695, AYR53_RS10495, AYR53_RS00675, AYR53_RS04825, lysA, dapF, dapB, dapA, AYR53_RS00105, thrB, pepV, AYR53_RS05335, thrC